Gut microbiome atlas model msp_1484: Selenocompound metabolism
Organism: unclassified Clostridiales 6 (metagenomic species pangenome msp_1484)
4 reactions.
The model file names no subsystems; reactions are grouped by the subsystem or pathway that their identifiers have in BiGG, VMH, KEGG or MetaCyc, so a group may be only a fragment of its pathway.

1. Selenomethionine methanethiol-lyase (deaminating) (rxn03263), EC 4.4.1.11
   H2O + Selenomethionine <=> NH3 + 2-Oxobutyrate + Methaneselenol  (cytosol)

2. Selenocystathionine L-homocysteine-lyase (deaminating) (rxn03379), EC 4.4.1.8
   H2O + Selenocystathionine => NH3 + Pyruvate + Selenohomocysteine  (cytosol)

3. Hydrogen selenide:NADP+ oxidoreductase (rxn11571), EC 1.8.1.-
   3 NADPH + 3 H+ + Selenite => 3 H2O + 3 NADP + Selenide  (cytosol)

4. ATP:selenide, water phosphotransferase (rxn02569), EC 2.7.9.3
   H2O + ATP + Selenide <=> Phosphate + AMP + 2 H+ + Selenophosphate  (cytosol)